Pathway: Glycosphingolipid biosynthesis - globo and isoglobo series - Quillaja saponaria (soapbark tree)
KEGG pathway qsa00603
Organism: Quillaja saponaria (soapbark tree) (Eukaryotes > Plants > Eudicots > Quillaja family)
Genes are placed on KEGG's reference pathway by orthology. The organism may not use every step.
Class: Metabolism > Glycan biosynthesis and metabolism

Reactions:
Lactosylceramide => Globotriaosylceramide. UDP-D-galactose + Lactosylceramide <=> UDP + Globotriaosylceramide (R05960, EC 2.4.1.228). Catalysed by lactosylceramide 4-alpha-galactosyltransferase: O6P43_034413, O6P43_016623, O6P43_026384, O6P43_012612, O6P43_031816.
Globotriaosylceramide => Lactosylceramide. H2O + Globotriaosylceramide <=> D-Galactose + Lactosylceramide (R05961, EC 3.2.1.22). Catalysed by alpha-galactosidase: O6P43_008348, O6P43_013402, O6P43_013410, O6P43_005418, O6P43_014833, O6P43_032241.
Globoside => Globotriaosylceramide. H2O + Globoside <=> N-Acetyl-D-galactosamine + Globotriaosylceramide (R05963, EC 3.2.1.52). Catalysed by hexosaminidase: O6P43_009371, O6P43_029451, O6P43_029453, O6P43_005718.
Globoside => IV4-alpha-Gal-Gb4Cer. UDP-D-galactose + Globoside <=> UDP + IV4-alpha-Gal-Gb4Cer (R11376, EC 2.4.1.228). Catalysed by lactosylceramide 4-alpha-galactosyltransferase: O6P43_034413, O6P43_016623, O6P43_026384, O6P43_012612, O6P43_031816.
NORint => NOR2 antigen. UDP-D-galactose + NORint <=> UDP + NOR2 antigen (R11377, EC 2.4.1.228). Catalysed by lactosylceramide 4-alpha-galactosyltransferase: O6P43_034413, O6P43_016623, O6P43_026384, O6P43_012612, O6P43_031816.
